2509433.3 (emmamglass/ProbioticsAndWomensHealth): Glyoxylate and dicarboxylate metabolism
Organism: Senegalimassilia faecalis
6 reactions and 14 genes.
The model file names no subsystems; reactions are grouped by the subsystem or pathway that their identifiers have in BiGG, VMH, KEGG or MetaCyc, so a group may be only a fragment of its pathway.
Gene identifiers with a prefix, such as gpa:GPA_32890, appear to be sequence matches in KEGG and can belong to other species.

- NAD + Formate -> NADH + CO2 in the cytosol. Nad+ Oxidoreductase (EC 1.17.1.9, 1.2.1.2), encoded by gpa:GPA_32890 or gpa:GPA_32910 or dau:Daud_1941 or ele:Elen_2249 or ele:Elen_1681 or ele:Elen_1680 or tha:TAM4_1130 or sutk:FG381_04420.
- 2-Phosphoglycolate + H2O -> Glycolate + Phosphate in the cytosol. Phosphoglycolate Phosphatase, Glyoxysomal (EC 3.1.3.18), encoded by cter:A606_04300 or ptv:AA957_21295 or ele:Elen_3084.
- O2 + Glycolate -> Glyoxalate + H2O2 in the cytosol. (S)-2-Hydroxy-Acid Oxidase (EC 1.1.3.15), encoded by bts:Btus_1991.
- 1,2-Ethanediol + NAD <-> Glycolaldehyde + NADH + H+ in the cytosol. 1,2-Ethanediol:Nad+ Oxidoreductase (EC 1.1.1.77), encoded by pcat:Pcatena_12500.
- Ethylmalonyl-CoA <-> (2R)-ethylmalonyl-CoA in the cytosol. (2S)-ethylmalonyl-CoA epimerase (EC 5.1.99.1), encoded by eyy:EGYY_15790.
- NAD + Glycine + Tetrahydrofolate <-> NADH + CO2 + NH3 + 5-10-Methylenetetrahydrofolate in the cytosol. Aminomethyltransferase (EC 1.4.4.2, 1.8.1.4, 2.1.2.10), no gene assigned.

Genes: gpa:GPA_32890, gpa:GPA_32910, dau:Daud_1941, ele:Elen_2249, ele:Elen_1681, ele:Elen_1680, tha:TAM4_1130, sutk:FG381_04420, cter:A606_04300, ptv:AA957_21295, ele:Elen_3084, pcat:Pcatena_12500, bts:Btus_1991, eyy:EGYY_15790